Organism: Jaminaea rosea. Proteins placed by automatic annotation (unreviewed entries).

Member: molybdopterin molybdotransferase (EC 2.10.1.1); molybdopterin adenylyltransferase (EC 2.7.7.75). Genes: BDZ90DRAFT_103339 (A0A316UND6)
  adenylyl-molybdopterin + molybdate = Mo-molybdopterin + AMP + H(+) [RHEA:35047]
  molybdopterin + ATP + H(+) = adenylyl-molybdopterin + diphosphate [RHEA:31331]
Member: cyclic pyranopterin monophosphate synthase (EC 4.6.1.17). Genes: BDZ90DRAFT_261806 (A0A316ULB0)
  (8S)-3',8-cyclo-7,8-dihydroguanosine 5'-triphosphate = cyclic pyranopterin phosphate + diphosphate [RHEA:49580]

Pathway: molybdopterin biosynthesis (cofactor biosynthesis) in Jaminaea rosea.
